L-histidine biosynthesis in Nonomuraea jabiensis

Class: Amino-acid biosynthesis. Proteins placed by automatic annotation (unreviewed entries).

Sub-pathway: L-histidine from 5-phospho-alpha-D-ribose 1-diphosphate
Step 1 of 9: ATP phosphoribosyltransferase (EC 2.4.2.17). Genes: hisG (HD596_010687, A0A7W9GHQ8)
  1-(5-phospho-beta-D-ribosyl)-ATP + diphosphate = 5-phospho-alpha-D-ribose 1-diphosphate + ATP [RHEA:18473]
Step 2 of 9: phosphoribosyl-ATP diphosphatase (EC 3.6.1.31). Genes: hisE (HD596_010688, A0A7W9GHJ4)
  1-(5-phospho-beta-D-ribosyl)-ATP + H2O = 1-(5-phospho-beta-D-ribosyl)-5'-AMP + diphosphate + H(+) [RHEA:22828]
Step 3 of 9: phosphoribosyl-AMP cyclohydrolase (EC 3.5.4.19); phosphoribosyl-ATP diphosphatase (EC 3.6.1.31). Genes: hisI (HD596_006555, A0A7W9G9T4)
  1-(5-phospho-beta-D-ribosyl)-5'-AMP + H2O = 1-(5-phospho-beta-D-ribosyl)-5-[(5-phospho-beta-D-ribosylamino)methylideneamino]imidazole-4-carboxamide [RHEA:20049]
  1-(5-phospho-beta-D-ribosyl)-ATP + H2O = 1-(5-phospho-beta-D-ribosyl)-5'-AMP + diphosphate + H(+) [RHEA:22828]
Step 4 of 9: 1-(5-phosphoribosyl)-5-[(5-phosphoribosylamino)methylideneamino]imidazole-4-carboxamide isomerase (EC 5.3.1.16). Genes: hisA (HD596_006547, A0A7W9G9Q5)
  1-(5-phospho-beta-D-ribosyl)-5-[(5-phospho-beta-D-ribosylamino)methylideneamino]imidazole-4-carboxamide = 5-[(5-phospho-1-deoxy-D-ribulos-1-ylimino)methylamino]-1-(5-phospho-beta-D-ribosyl)imidazole-4-carboxamide [RHEA:15469]
Step 5 of 9: imidazole glycerol-phosphate synthase (EC 4.3.2.10). Genes: hisF (HD596_006549, A0A7W9G9Q0)
  5-[(5-phospho-1-deoxy-D-ribulos-1-ylimino)methylamino]-1-(5-phospho-beta-D-ribosyl)imidazole-4-carboxamide + L-glutamine = D-erythro-1-(imidazol-4-yl)glycerol 3-phosphate + 5-amino-1-(5-phospho-beta-D-ribosyl)imidazole-4-carboxamide + L-glutamate + H(+) [RHEA:24793]
Step 5 of 9: imidazole glycerol-phosphate synthase (EC 4.3.2.10); glutaminase (EC 3.5.1.2). Genes: hisH (HD596_006545, A0A7W9LDH2)
  5-[(5-phospho-1-deoxy-D-ribulos-1-ylimino)methylamino]-1-(5-phospho-beta-D-ribosyl)imidazole-4-carboxamide + L-glutamine = D-erythro-1-(imidazol-4-yl)glycerol 3-phosphate + 5-amino-1-(5-phospho-beta-D-ribosyl)imidazole-4-carboxamide + L-glutamate + H(+) [RHEA:24793]
  L-glutamine + H2O = L-glutamate + NH4(+) [RHEA:15889]
Step 6 of 9: imidazoleglycerol-phosphate dehydratase (EC 4.2.1.19). Genes: hisB (HD596_006543, A0A7W9LDF9)
  D-erythro-1-(imidazol-4-yl)glycerol 3-phosphate = 3-(imidazol-4-yl)-2-oxopropyl phosphate + H2O [RHEA:11040]
Step 7 of 9: histidinol-phosphate transaminase (EC 2.6.1.9). Genes: hisC (HD596_006542, A0A7W9LDG4)
  L-histidinol phosphate + 2-oxoglutarate = 3-(imidazol-4-yl)-2-oxopropyl phosphate + L-glutamate [RHEA:23744]
Step 8 of 9: histidinol-phosphatase (EC 3.1.3.15). Genes: HD596_001299 (A0A7W9FZR2), HD596_003476 (A0A7W9G3T1)
  L-histidinol phosphate + H2O = L-histidinol + phosphate [RHEA:14465]
Step 9 of 9: histidinol dehydrogenase (EC 1.1.1.23). Genes: hisD (HD596_006541, A0A7W9LDG5)
  L-histidinol + 2 NAD(+) + H2O = L-histidine + 2 NADH + 3 H(+) [RHEA:20641]
